One subsystem of 16bestgem Fucus serratus MALE, a genome-scale metabolic model of Fucus serratus: 5 reactions and 17 genes.

reaction | equation | compartment | EC | gene rule | PMID
Palmitate:CoA ligase (AMP-forming) | palmitate + CoA + ATP -> palmitoyl-CoA + diphosphate + AMP | cytosol | - | (F_serratus_M_contig669_17699_1) or (F_serratus_M_contig2573_8277_1) or (F_serratus_M_contig867_20033_1) or (F_serratus_M_contig867_20034_1) or (F_serratus_M_contig96_20922_1) or (F_serratus_M_contig293_9501_1) or (F_serratus_M_contig915_20558_1) or (F_serratus_M_contig867_20034_1 and F_serratus_M_contig867_20033_1) or (F_serratus_M_contig99_21202_1) or (F_serratus_M_contig181_4995_1) or (F_serratus_M_contig100_108_1) or (F_serratus_M_contig4695_14113_1) | -
PHS kinase | ATP + phytosphingosine -> phytosphingosine (C18) 1-phosphate + ADP + H+ | cytosol | - | (F_serratus_M_contig1010_211_1) or (F_serratus_M_contig20_5998_1) or (F_serratus_M_contig20_5998_1 and F_serratus_M_contig273_8776_1 and F_serratus_M_contig3843_12060_1) or (F_serratus_M_contig1010_210_1) | -
RXN-13729 | phytosphingosine (C18) 1-phosphate -> (R)-2-hydroxyhexadecanal + O-phosphoethanolamine | cytosol | - | F_serratus_M_contig830_19705_1 | -
ATP:sphinganine 1-phosphotransferase | sphinganine + ATP -> H+ + ADP + sphinganine 1-phosphate | cytosol | - | (F_serratus_M_contig1010_211_1) or (F_serratus_M_contig20_5998_1) or (F_serratus_M_contig20_5998_1 and F_serratus_M_contig273_8776_1 and F_serratus_M_contig3843_12060_1) or (F_serratus_M_contig1010_210_1) | -
Sphinganine-1-phosphate pamlmitaldehyde-lyase | sphinganine 1-phosphate -> hexadecanal + O-phosphoethanolamine | cytosol | - | F_serratus_M_contig830_19705_1 | -

Genes: F_serratus_M_contig830_19705_1, F_serratus_M_contig669_17699_1, F_serratus_M_contig2573_8277_1, F_serratus_M_contig867_20033_1, F_serratus_M_contig867_20034_1, F_serratus_M_contig96_20922_1, F_serratus_M_contig293_9501_1, F_serratus_M_contig915_20558_1, F_serratus_M_contig99_21202_1, F_serratus_M_contig181_4995_1, F_serratus_M_contig100_108_1, F_serratus_M_contig4695_14113_1, F_serratus_M_contig1010_211_1, F_serratus_M_contig20_5998_1, F_serratus_M_contig273_8776_1, F_serratus_M_contig3843_12060_1, F_serratus_M_contig1010_210_1

Subsystem: ceramide and sphingolipid recycling and degradation (yeast)